# Vesicle trafficking > endocytic trafficking > ESCRT-mediated sorting > ESCRT-III complex > associated component FREE1

Organism: Oryza alta
Source: MapMan bin assignment (PLAZA 5.0)

Genes assigned to this bin (4):
GWHGAZTO044685, GWHGAZTO073328, GWHGAZTO089287, GWHGAZTO092195

Identifier: 22.4.1.3.7
Parent bin: Vesicle trafficking > endocytic trafficking > ESCRT-mediated sorting > ESCRT-III complex
